KEGG_COATOMER_PROTEIN_COMPLEX,_SUBUNIT_ALPHA_(XENIN)
Populus trichocarpa, PlantGSEA

coatomer protein complex, subunit alpha (xenin)

Genes (2):
- Potri.015G069700
- Potri.012G074800
